Clusters of the STRING functional association network
Organism: Arachis hypogaea

PC-Esterase: Ahy_B10g103733, Ahy_B08g092107, Ahy_B03g064937, Ahy_B02g060477, Ahy_B02g060527
Mixed, incl. Spermidine metabolic process, and Nucleoside transporter: A0A444WRX9, Ahy_B10g100670, Ahy_B10g100936, Ahy_B09g094492, Ahy_B09g095924, Ahy_B09g097287, Ahy_B09g100200, Ahy_B08g091220, Ahy_B07g088877, Ahy_B06g081020, Ahy_B06g081462, Ahy_B06g085661, Ahy_B05g078861, Ahy_B05g079342, Ahy_B03g067004, Ahy_B01g051643, Ahy_B01g051665, Ahy_B01g051672, Ahy_B01g051669, Ahy_B01g051679, Ahy_B01g051721, Ahy_B01g055713, Ahy_A10g051005, Ahy_A09g045370, Ahy_A09g045984, Ahy_A08g039941, Ahy_A08g040329, Ahy_A07g031056, Ahy_A07g031074, Ahy_A07g032124, Ahy_A07g033137, Ahy_A06g030517, Ahy_A05g022077, Ahy_A05g024718, Ahy_A04g020383, Ahy_A03g011938, Ahy_A03g014882, Ahy_A03g015458, Ahy_A01g000436, Ahy_A01g004299, Ahy_A01g004298, Ahy_A01g004301, Ahy_A01g004306, Ahy_A01g004341
Mixed, incl. Spermidine metabolic process, and Abscission: A0A444WRX9, Ahy_B10g100670, Ahy_B09g094492, Ahy_B09g097287, Ahy_B09g100200, Ahy_B08g091220, Ahy_B06g081020, Ahy_B06g081462, Ahy_B06g085661, Ahy_B05g078861, Ahy_B05g079342, Ahy_B03g067004, Ahy_B01g051643, Ahy_B01g051665, Ahy_B01g051672, Ahy_B01g051679, Ahy_B01g051721, Ahy_B01g055713, Ahy_A09g045984, Ahy_A08g039941, Ahy_A08g040329, Ahy_A07g031056, Ahy_A07g033137, Ahy_A06g030517, Ahy_A05g022077, Ahy_A05g024718, Ahy_A04g020383, Ahy_A03g011938, Ahy_A03g014882, Ahy_A03g015458, Ahy_A01g000436, Ahy_A01g004299, Ahy_A01g004298, Ahy_A01g004301, Ahy_A01g004306, Ahy_A01g004341
Mixed, incl. Spermidine metabolic process, and Abscission: Ahy_B10g100670, Ahy_B09g100200, Ahy_B08g091220, Ahy_B06g085661, Ahy_B05g078861, Ahy_B01g051643, Ahy_B01g051665, Ahy_B01g051721, Ahy_B01g055713, Ahy_A09g045984, Ahy_A08g039941, Ahy_A08g040329, Ahy_A07g031056, Ahy_A06g030517, Ahy_A05g022077, Ahy_A05g024718, Ahy_A03g011938, Ahy_A03g014882, Ahy_A01g000436, Ahy_A01g004298, Ahy_A01g004341
Mixed, incl. Spermidine metabolic process, and Abscission: Ahy_B09g100200, Ahy_B08g091220, Ahy_B05g078861, Ahy_B01g051665, Ahy_B01g051721, Ahy_B01g055713, Ahy_A08g039941, Ahy_A08g040329, Ahy_A05g022077, Ahy_A05g024718, Ahy_A03g014882, Ahy_A01g004298, Ahy_A01g004341
Spermidine metabolic process, and DYW domain: Ahy_B08g091220, Ahy_B01g051665, Ahy_B01g051721, Ahy_B01g055713, Ahy_A08g039941, Ahy_A08g040329, Ahy_A01g004298, Ahy_A01g004341
Abscission, and Flavone metabolic process: Ahy_B09g100200, Ahy_B05g078861, Ahy_A05g022077, Ahy_A05g024718, Ahy_A03g014882
Cotyledon development, and Long-chain fatty acid-CoA ligase activity: Ahy_B10g100670, Ahy_B06g085661, Ahy_A07g031056, Ahy_A06g030517, Ahy_A01g000436
Mixed, incl. Spermidine metabolic process, and Pepsin-like domain, plant: A0A444WRX9, Ahy_B09g094492, Ahy_B09g097287, Ahy_B06g081020, Ahy_B06g081462, Ahy_B05g079342, Ahy_B03g067004, Ahy_B01g051672, Ahy_B01g051679, Ahy_A07g033137, Ahy_A04g020383, Ahy_A03g015458, Ahy_A01g004299, Ahy_A01g004301, Ahy_A01g004306
Spermidine metabolic process, and Pepsin-like domain, plant: Ahy_B01g051672, Ahy_A07g033137, Ahy_A04g020383, Ahy_A01g004299, Ahy_A01g004301
Spermidine metabolic process, and EGF-like domain: Ahy_B06g081020, Ahy_B06g081462, Ahy_B03g067004, Ahy_B01g051679, Ahy_A03g015458, Ahy_A01g004306
Mixed, incl. Nucleoside transporter, and Spermidine metabolic process: Ahy_B10g100936, Ahy_B09g095924, Ahy_B01g051669, Ahy_A10g051005, Ahy_A09g045370, Ahy_A07g032124
Leucine rich repeat, and Leucine rich repeat N-terminal domain: Ahy_B08g091578, Ahy_B04g073207, Ahy_A07g035878, Ahy_A04g018242, Ahy_A01g002115
Mixed, incl. Gamma-tubulin complex, and Pentacotripeptide-repeat region of PRORP: A0A444WW07, Ahy_B10g101815, Ahy_B10g104237, Ahy_B09g095031, Ahy_B09g095402, Ahy_B09g096845, Ahy_B09g096844, Ahy_B07g087796, Ahy_B06g080133, Ahy_B06g081411, Ahy_B06g084789, Ahy_B06g085906, Ahy_B05g074256, Ahy_B05g078497, Ahy_B03g061984, Ahy_A03g014776, Ahy_B03g066549, Ahy_B03g067327, Ahy_B03g068508, Ahy_B01g056003, Ahy_B01g056007, Ahy_B01g056152, Ahy_B01g056903, Ahy_A10g046923, Ahy_A10g047093, Ahy_A10g048171, Ahy_A09g041880, Ahy_A09g045947, Ahy_A09g046389, Ahy_A08g040199, Ahy_A07g032027, Ahy_A07g034103, Ahy_A07g034959, Ahy_A07g035868, Ahy_A07g036650, Ahy_A06g026617, Ahy_A06g027643, Ahy_A06g029361, Ahy_A06g029753, Ahy_A06g029771, Ahy_A06g030580, Ahy_A05g022323, Ahy_A05g025143, Ahy_A04g017593, Ahy_A04g021021, Ahy_A04g021525, Ahy_A03g015131, Ahy_A03g015308, Ahy_A02g005016, Ahy_A02g005023, Ahy_A02g005017, Ahy_A02g005899, Ahy_A02g007912, Ahy_A02g008732, Ahy_A02g009862, Ahy_A01g000081, Ahy_A01g000929, Ahy_A01g004033, Ahy_A01g004536
Mixed, incl. Gamma-tubulin complex, and Pentacotripeptide-repeat region of PRORP: A0A444WW07, Ahy_B10g101815, Ahy_B10g104237, Ahy_B09g095031, Ahy_B09g095402, Ahy_B09g096844, Ahy_B07g087796, Ahy_B06g080133, Ahy_B06g081411, Ahy_B06g084789, Ahy_B06g085906, Ahy_B05g078497, Ahy_B03g061984, Ahy_A03g014776, Ahy_B03g066549, Ahy_B03g067327, Ahy_B03g068508, Ahy_B01g056003, Ahy_B01g056007, Ahy_B01g056152, Ahy_B01g056903, Ahy_A10g046923, Ahy_A10g047093, Ahy_A10g048171, Ahy_A09g041880, Ahy_A09g045947, Ahy_A09g046389, Ahy_A08g040199, Ahy_A07g032027, Ahy_A07g034103, Ahy_A07g034959, Ahy_A07g035868, Ahy_A07g036650, Ahy_A06g026617, Ahy_A06g027643, Ahy_A06g029753, Ahy_A06g029771, Ahy_A06g030580, Ahy_A05g022323, Ahy_A05g025143, Ahy_A04g021021, Ahy_A04g021525, Ahy_A03g015131, Ahy_A03g015308, Ahy_A02g005016, Ahy_A02g005023, Ahy_A02g005017, Ahy_A02g005899, Ahy_A02g009862, Ahy_A01g000081, Ahy_A01g000929, Ahy_A01g004033, Ahy_A01g004536
Mixed, incl. Gamma-tubulin complex, and Protein NEDD1: A0A444WW07, Ahy_B10g104237, Ahy_B09g095031, Ahy_B09g095402, Ahy_B07g087796, Ahy_B06g080133, Ahy_B06g081411, Ahy_B06g084789, Ahy_B06g085906, Ahy_B05g078497, Ahy_B03g061984, Ahy_A03g014776, Ahy_B03g066549, Ahy_B03g067327, Ahy_B03g068508, Ahy_B01g056003, Ahy_B01g056007, Ahy_B01g056903, Ahy_A10g047093, Ahy_A10g048171, Ahy_A09g041880, Ahy_A09g045947, Ahy_A09g046389, Ahy_A08g040199, Ahy_A07g032027, Ahy_A07g034103, Ahy_A07g034959, Ahy_A07g035868, Ahy_A06g026617, Ahy_A06g027643, Ahy_A06g029753, Ahy_A06g029771, Ahy_A06g030580, Ahy_A05g022323, Ahy_A05g025143, Ahy_A04g021021, Ahy_A04g021525, Ahy_A03g015308, Ahy_A02g005016, Ahy_A02g005023, Ahy_A02g005017, Ahy_A02g005899, Ahy_A02g009862, Ahy_A01g000081, Ahy_A01g000929, Ahy_A01g004033, Ahy_A01g004536
Mixed, incl. Gamma-tubulin complex, and Protein NEDD1: A0A444WW07, Ahy_B10g104237, Ahy_B09g095402, Ahy_B07g087796, Ahy_B06g080133, Ahy_B06g081411, Ahy_B06g084789, Ahy_B05g078497, Ahy_B03g061984, Ahy_A03g014776, Ahy_B03g066549, Ahy_B03g067327, Ahy_B03g068508, Ahy_B01g056003, Ahy_B01g056007, Ahy_B01g056903, Ahy_A10g047093, Ahy_A10g048171, Ahy_A09g041880, Ahy_A09g045947, Ahy_A07g032027, Ahy_A07g034103, Ahy_A07g034959, Ahy_A07g035868, Ahy_A06g026617, Ahy_A06g027643, Ahy_A06g029753, Ahy_A06g029771, Ahy_A06g030580, Ahy_A05g022323, Ahy_A05g025143, Ahy_A04g021021, Ahy_A03g015308, Ahy_A02g005016, Ahy_A02g005023, Ahy_A02g005017, Ahy_A02g005899, Ahy_A02g009862, Ahy_A01g000081, Ahy_A01g000929, Ahy_A01g004033, Ahy_A01g004536
Mixed, incl. Gamma-tubulin complex, and Protein NEDD1: A0A444WW07, Ahy_B10g104237, Ahy_B09g095402, Ahy_B07g087796, Ahy_B06g080133, Ahy_B06g081411, Ahy_B06g084789, Ahy_B05g078497, Ahy_B03g061984, Ahy_A03g014776, Ahy_B03g066549, Ahy_B03g068508, Ahy_B01g056007, Ahy_B01g056903, Ahy_A10g047093, Ahy_A10g048171, Ahy_A09g041880, Ahy_A09g045947, Ahy_A07g032027, Ahy_A07g034959, Ahy_A06g026617, Ahy_A06g027643, Ahy_A06g029753, Ahy_A06g029771, Ahy_A06g030580, Ahy_A05g022323, Ahy_A05g025143, Ahy_A04g021021, Ahy_A02g005016, Ahy_A02g005023, Ahy_A02g005017, Ahy_A02g005899, Ahy_A02g009862, Ahy_A01g000081, Ahy_A01g004033, Ahy_A01g004536
Gamma-tubulin complex, and Protein NEDD1: Ahy_B10g104237, Ahy_B09g095402, Ahy_B07g087796, Ahy_B06g080133, Ahy_B06g081411, Ahy_B06g084789, Ahy_B05g078497, Ahy_A03g014776, Ahy_B03g066549, Ahy_B01g056903, Ahy_A10g047093, Ahy_A10g048171, Ahy_A09g041880, Ahy_A09g045947, Ahy_A07g032027, Ahy_A07g034959, Ahy_A06g026617, Ahy_A06g027643, Ahy_A06g029753, Ahy_A06g030580, Ahy_A05g022323, Ahy_A05g025143, Ahy_A02g005016, Ahy_A02g005023, Ahy_A02g005017, Ahy_A02g005899, Ahy_A01g000081, Ahy_A01g004033, Ahy_A01g004536
Gamma-tubulin complex, and Protein NEDD1: Ahy_B09g095402, Ahy_B07g087796, Ahy_B06g080133, Ahy_B06g081411, Ahy_B06g084789, Ahy_B05g078497, Ahy_A03g014776, Ahy_A10g047093, Ahy_A09g041880, Ahy_A09g045947, Ahy_A07g032027, Ahy_A07g034959, Ahy_A06g026617, Ahy_A06g027643, Ahy_A06g029753, Ahy_A06g030580, Ahy_A05g022323, Ahy_A05g025143, Ahy_A02g005016, Ahy_A02g005023, Ahy_A02g005017, Ahy_A02g005899, Ahy_A01g000081, Ahy_A01g004033
Gamma-tubulin complex: Ahy_B09g095402, Ahy_B07g087796, Ahy_B06g080133, Ahy_B06g081411, Ahy_B06g084789, Ahy_B05g078497, Ahy_A03g014776, Ahy_A09g045947, Ahy_A07g032027, Ahy_A07g034959, Ahy_A06g026617, Ahy_A06g027643, Ahy_A06g029753, Ahy_A06g030580, Ahy_A05g025143, Ahy_A02g005016, Ahy_A02g005023, Ahy_A02g005017, Ahy_A02g005899
Gamma-tubulin complex: Ahy_B09g095402, Ahy_B07g087796, Ahy_B06g080133, Ahy_B06g081411, Ahy_B06g084789, Ahy_B05g078497, Ahy_A03g014776, Ahy_A09g045947, Ahy_A06g026617, Ahy_A06g027643, Ahy_A06g029753, Ahy_A02g005023, Ahy_A02g005017, Ahy_A02g005899
Gamma tubulin complex component protein, N-terminal: Ahy_B09g095402, Ahy_B06g080133, Ahy_A06g027643, Ahy_A06g029753, Ahy_A02g005899
Gamma tubulin complex component protein, N-terminal: Ahy_B06g081411, Ahy_B06g084789, Ahy_A09g045947, Ahy_A06g026617, Ahy_A02g005023
Pentacotripeptide-repeat region of PRORP, and PPR repeat: Ahy_B09g096845, Ahy_B05g074256, Ahy_A06g029361, Ahy_A04g017593, Ahy_A02g007912, Ahy_A02g008732
Mixed, incl. Root meristem growth, and Mitochondrial mRNA modification: A0A444WQC1, Ahy_B10g100886, Ahy_B09g096017, Ahy_B09g096148, Ahy_B09g099274, Ahy_B08g089850, Ahy_B06g080375, Ahy_B06g085590, Ahy_B06g085760, Ahy_B05g077332, Ahy_B02g060225, Ahy_B01g052299, Ahy_A10g050967, Ahy_A09g041607, Ahy_A09g046423, Ahy_A07g036049, Ahy_A06g030630, Ahy_A04g017774, Ahy_A04g019242, Ahy_A04g021023, Ahy_A04g021241, Ahy_A02g007817, Ahy_A02g008997, Ahy_A01g001825, Ahy_A01g004708
Mostly uncharacterized, incl. Root meristem growth, and Pentatricopeptide repeat-containing protein BIR6-like: A0A444WQC1, Ahy_B09g096017, Ahy_B09g099274, Ahy_B08g089850, Ahy_B06g080375, Ahy_B06g085590, Ahy_B06g085760, Ahy_B05g077332, Ahy_B01g052299, Ahy_A07g036049, Ahy_A06g030630, Ahy_A04g017774, Ahy_A04g021023, Ahy_A04g021241, Ahy_A01g001825, Ahy_A01g004708
PPR repeat family: Ahy_B08g089850, Ahy_B06g085760, Ahy_A06g030630, Ahy_A04g021023, Ahy_A01g004708
Mixed, incl. Root meristem growth: Ahy_B09g096017, Ahy_B09g099274, Ahy_B01g052299, Ahy_A07g036049, Ahy_A01g001825
Mixed, incl. Mitochondrial mRNA modification, and Pentacotripeptide-repeat region of PRORP: Ahy_B02g060225, Ahy_A10g050967, Ahy_A09g046423, Ahy_A04g019242, Ahy_A02g007817, Ahy_A02g008997
Mixed, incl. Chloroplast RNA modification, and Pentacotripeptide-repeat region of PRORP: Ahy_B10g102786, Ahy_A10g049688, Ahy_A10g050966, Ahy_A05g023672, Ahy_A03g011735, Ahy_A02g005795
Mixed, incl. Mitochondrial mRNA processing, and Pentacotripeptide-repeat region of PRORP: Ahy_B10g100461, Ahy_B06g083799, Ahy_B02g058913, Ahy_A03g010295, Ahy_A03g015841
Mixed, incl. Mitochondrial glycoprotein, and tRNA pseudouridine synthase: Ahy_B10g104984, Ahy_B10g106256, Ahy_B09g096355, Ahy_B09g099678, Ahy_B07g087474, Ahy_B07g087793, Ahy_B07g088678, Ahy_B06g084772, Ahy_B06g085486, Ahy_B04g069261, Ahy_B04g069677, Ahy_B03g066217, Ahy_B01g051662, Ahy_B01g055740, Ahy_B01g056006, Ahy_B01g056024, Ahy_B01g056031, Ahy_B01g056033, Ahy_B01g056018, Ahy_B01g056348, Ahy_B01g056463, Ahy_A10g047012, Ahy_A10g048135, Ahy_A09g041879, Ahy_A09g041936, Ahy_A09g046383, Ahy_A09g046680, Ahy_A08g040379, Ahy_A07g031283, Ahy_A07g031990, Ahy_A07g032031, Ahy_A07g033934, Ahy_A06g026902, Ahy_A06g030334, Ahy_A04g018810, Ahy_A04g018811, Ahy_A04g019605, Ahy_A04g021033, Ahy_A04g021304, Ahy_A04g021390, Ahy_A03g011610, Ahy_A03g014654, Ahy_A01g000553, Ahy_A01g001166
Mixed, incl. Mitochondrial glycoprotein, and tRNA pseudouridine synthase: Ahy_B10g104984, Ahy_B09g096355, Ahy_B09g099678, Ahy_B07g087474, Ahy_B07g087793, Ahy_B07g088678, Ahy_B06g084772, Ahy_B06g085486, Ahy_B04g069261, Ahy_B04g069677, Ahy_B01g051662, Ahy_B01g055740, Ahy_B01g056006, Ahy_B01g056024, Ahy_B01g056031, Ahy_B01g056033, Ahy_B01g056018, Ahy_B01g056348, Ahy_B01g056463, Ahy_A10g048135, Ahy_A09g041879, Ahy_A09g041936, Ahy_A09g046680, Ahy_A07g031283, Ahy_A07g031990, Ahy_A07g032031, Ahy_A07g033934, Ahy_A06g026902, Ahy_A06g030334, Ahy_A04g018810, Ahy_A04g019605, Ahy_A04g021033, Ahy_A04g021390, Ahy_A03g011610, Ahy_A01g000553, Ahy_A01g001166
Mixed, incl. Mitochondrial glycoprotein, and tRNA pseudouridine synthase: Ahy_B10g104984, Ahy_B09g099678, Ahy_B07g087793, Ahy_B07g088678, Ahy_B06g085486, Ahy_B04g069261, Ahy_B04g069677, Ahy_B01g051662, Ahy_B01g055740, Ahy_B01g056006, Ahy_B01g056348, Ahy_B01g056463, Ahy_A10g048135, Ahy_A09g041936, Ahy_A09g046680, Ahy_A07g031283, Ahy_A07g031990, Ahy_A07g032031, Ahy_A06g030334, Ahy_A04g018810, Ahy_A04g019605, Ahy_A04g021033, Ahy_A04g021390, Ahy_A01g000553, Ahy_A01g001166
Mitochondrial glycoprotein, and tRNA pseudouridine synthase: Ahy_B10g104984, Ahy_B07g087793, Ahy_B07g088678, Ahy_B06g085486, Ahy_B04g069261, Ahy_B04g069677, Ahy_B01g056348, Ahy_B01g056463, Ahy_A10g048135, Ahy_A09g041936, Ahy_A09g046680, Ahy_A07g031283, Ahy_A07g031990, Ahy_A07g032031, Ahy_A06g030334, Ahy_A04g019605, Ahy_A04g021033, Ahy_A04g021390, Ahy_A01g000553, Ahy_A01g001166
Mixed, incl. tRNA pseudouridine synthase, and MraW methylase family: Ahy_B07g087793, Ahy_B06g085486, Ahy_B04g069261, Ahy_B04g069677, Ahy_B01g056348, Ahy_A09g046680, Ahy_A07g032031, Ahy_A06g030334, Ahy_A04g021033, Ahy_A04g021390, Ahy_A01g000553
MraW methylase family, and tRNA pseudouridine synthase: Ahy_B06g085486, Ahy_B04g069261, Ahy_A09g046680, Ahy_A07g032031, Ahy_A06g030334, Ahy_A01g000553
Structural constituent of cell wall, and Regulation of cell morphogenesis involved in differentiation: Ahy_B08g089836, Ahy_A10g051092, Ahy_A08g037855, Ahy_A07g034308, Ahy_A07g036256
Mitochondrial glycoprotein, and Zinc finger, RING-CH-type: Ahy_B10g104984, Ahy_B07g088678, Ahy_B01g056463, Ahy_A10g048135, Ahy_A09g041936, Ahy_A07g031283
